# Glycosylphosphatidylinositol (GPI)-anchor biosynthesis - Gigantopelta aegis (peltospirid snail)
KEGG pathway gae00563
Organism: Gigantopelta aegis (peltospirid snail) (Eukaryotes > Animals > other Protostomes > Mollusks)
The steps and any description are KEGG's general ones. This genome's genes are matched to them by orthology.
Class: Metabolism > Glycan biosynthesis and metabolism

GPI-anchor remodeling (module M00983, complete in this genome):
1) C22970 => C22971. C22970 + H2O <=> C22971 + Hexadecanoic acid (R13398, EC 3.-.-.-). Catalysed by GPI inositol-deacylase: 121378961.
2) C22971 => C22963. C22971 + H2O <=> C22963 + Ethanolamine phosphate (R13399, EC 3.1.-.-). Catalysed by ethanolamine phosphate phosphodiesterase: 121389429.
3) C22963 => C22964. C22963 + H2O <=> C22964 + Unsaturated fatty acid (R13394, EC 3.1.1.-). Catalysed by post-GPI attachment to proteins factor 3: 121381010.
4) C22964 => C22965. C22964 + Stearoyl-CoA <=> C22965 + CoA (R13396, EC 2.3.1.-). Catalysed by post-GPI attachment to proteins factor 2: 121373978, 121375404.

GPI-anchor biosynthesis, core oligosaccharide (module M00065, partly present):
1) 1-Phosphatidyl-D-myo-inositol => (GlcNAc)1 (Ino-P)1. UDP-N-acetyl-D-glucosamine + 1-Phosphatidyl-D-myo-inositol <=> UDP + G00143 (R05916, EC 2.4.1.198). Catalysed by phosphatidylinositol N-acetylglucosaminyltransferase subunit A: 121390639; phosphatidylinositol N-acetylglucosaminyltransferase subunit H: 121372110; phosphatidylinositol N-acetylglucosaminyltransferase subunit C: 121383272; phosphatidylinositol N-acetylglucosaminyltransferase subunit Q: 121378381; phosphatidylinositol N-acetylglucosaminyltransferase subunit P: 121390569; dolichol phosphate-mannose biosynthesis regulatory protein: 121384477.
2) (GlcNAc)1 (Ino-P)1 => (GlcN)1 (Ino-P)1. G00143 + H2O <=> G00144 + Acetate (R05917, EC 3.5.1.89). Catalysed by N-acetylglucosaminylphosphatidylinositol deacetylase: 121389389.
3) (GlcN)1 (Ino-P)1 => (GlcN)1 (Ino(acyl)-P)1. G00144 + Palmitoyl-CoA <=> G00145 + CoA (R05918, EC 2.3.-.-). Catalysed by glucosaminylphosphatidylinositol acyltransferase: 121376531.
4) (GlcN)1 (Ino(acyl)-P)1 => (GlcN)1 (Ino(acyl)-P)1 (Man)1. Dolichyl phosphate D-mannose + G00145 <=> Dolichyl phosphate + G00146 (R05919, EC 2.4.1.-). Catalysed by GPI mannosyltransferase 1 subunit M: 121388365; GPI mannosyltransferase 1 subunit X: 121378555.
5) (GlcN)1 (Ino(acyl)-P)1 (Man)1 <=> (GlcN)1 (Ino(acyl)-P)1 (Man)2. G00146 + Dolichyl phosphate D-mannose <=> G13128 + Dolichyl phosphate (R12350, EC 2.4.1.-). Catalysed by GPI mannosyltransferase 2: 121380538.
6) (GlcN)1 (Ino(acyl)-P)1 (Man)2 <=> (GlcN)1 (Ino(acyl)-P)1 (Man)2 (EtN)1 (P)1. G13128 + Phosphatidylethanolamine <=> G00148 + 1,2-Diacyl-sn-glycerol (R12351, EC 2.7.-.-). Catalysed by GPI ethanolamine phosphate transferase 1: 121388234.
7) (GlcN)1 (Ino(acyl)-P)1 (Man)2 (EtN)1 (P)1 => (GlcN)1 (Ino(acyl)-P)1 (Man)3 (EtN)1 (P)1. Reaction R05922. No gene is listed for this step.
8) (GlcN)1 (Ino(acyl)-P)1 (Man)3 (EtN)1 (P)1 => (GlcN)1 (Ino(acyl)-P)1 (Man)3 (EtN)2 (P)2. Phosphatidylethanolamine + G00149 <=> 1,2-Diacyl-sn-glycerol + G13044 (R08107, EC 2.7.-.-). Catalysed by GPI ethanolamine phosphate transferase 2/3 subunit F: 121371322; GPI ethanolamine phosphate transferase 3 subunit O: 121386858.
9) (GlcN)1 (Ino(acyl)-P)1 (Man)3 (EtN)2 (P)2 => (GlcN)1 (Ino(acyl)-P)1 (Man)3 (EtN)3 (P)3. Phosphatidylethanolamine + G13044 <=> 1,2-Diacyl-sn-glycerol + G13152 (R12702, EC 2.7.-.-). Catalysed by GPI ethanolamine phosphate transferase 2/3 subunit F: 121371322; ethanolamine phosphate transferase 2 subunit G: 121374646.

Further reactions:
* (GlcN)1 (Ino-P)1 => 6-(alpha-D-glucosaminyl)-1D-myo-inositol. G00144 + H2O <=> 6-(alpha-D-glucosaminyl)-1D-myo-inositol + Phosphatidate (R06623, EC 3.1.4.50). Catalysed by glycosylphosphatidylinositol phospholipase D: 121374135.
* Dolichyl phosphate D-mannose + (GlcN)1 (Ino(acyl)-P)1 (Man)3 (EtN)1 (P)1 => (GlcN)1 (Ino(acyl)-P)1 (Man)4 (EtN)1 (P)1. Dolichyl phosphate D-mannose + G00149 <=> Dolichyl phosphate + G00140 (R07129, EC 2.4.1.-). Catalysed by GPI mannosyltransferase 4: 121368348.
* (GlcN)1 (Ino(acyl)-P)1 (Man)4 (EtN)1 (P)1 + Phosphatidylethanolamine => (GlcN)1 (Ino(acyl)-P)1 (Man)4 (EtN)2 (P)2. Phosphatidylethanolamine + G00140 <=> 1,2-Diacyl-sn-glycerol + G00141 (R05923, EC 2.7.-.-). Catalysed by GPI ethanolamine phosphate transferase 2/3 subunit F: 121371322; GPI ethanolamine phosphate transferase 3 subunit O: 121386858.
* (GlcN)1 (Ino(acyl)-P)1 (Man)4 (EtN)2 (P)2 + Phosphatidylethanolamine => (GlcN)1 (Ino(acyl)-P)1 (Man)4 (EtN)3 (P)3. Phosphatidylethanolamine + G00141 <=> 1,2-Diacyl-sn-glycerol + G00151 (R05924, EC 2.7.-.-). Catalysed by GPI ethanolamine phosphate transferase 2/3 subunit F: 121371322; ethanolamine phosphate transferase 2 subunit G: 121374646.
* C22972 => Hexadecanoic acid + C22966. C22972 + H2O <=> C22966 + Hexadecanoic acid (R12687, EC 3.-.-.-). Catalysed by GPI inositol-deacylase: 121378961.
* C22966 => C22967. C22966 + H2O <=> C22967 + Unsaturated fatty acid (R13395, EC 3.1.1.-). Catalysed by post-GPI attachment to proteins factor 3: 121381010.

Other genes on the map:
* 121388372: GPI-anchor transamidase subunit GAA1 [K05289]
* 121384070: GPI-anchor transamidase subunit K [K05290]
* 121383094: GPI-anchor transamidase subunit S [K05291]
* 121388563: GPI-anchor transamidase subunit T [K05292]
* 121388351: GPI-anchor transamidase subunit U [K05293]

Modules complete in this genome:
* GPI-anchor remodeling (M00983)
